FAD biosynthesis in Desulfonauticus submarinus

Class: Cofactor biosynthesis. Proteins placed by automatic annotation (unreviewed entries).

Sub-pathway: FAD from FMN
Step 1 of 1: FAD synthase (EC 2.7.7.2); riboflavin kinase (EC 2.7.1.26). Genes: SAMN04488516_102336 (A0A1H0BYC9)
  FMN + ATP + H(+) = FAD + diphosphate [RHEA:17237]
  riboflavin + ATP = FMN + ADP + H(+) [RHEA:14357]
